Protein biosynthesis > translation elongation > eEF2 mRNA-translocation factor activity > regulatory eEF2 diphthamide-modification > diphthamide biosynthesis protein (DPH1)
Cucumis sativus, MapMan bin assignment (MapMan store resource 536)

Identifier: 17.4.2.2.1
Parent bin: Protein biosynthesis > translation elongation > eEF2 mRNA-translocation factor activity > regulatory eEF2 diphthamide-modification

Genes assigned to this bin (1):
- csav3_7g006110
